Path2Models BMID000000142606: Pyruvate metabolism
Organism: Candidatus Nitrosopumilus sp. AR2
19 reactions and 20 genes.
The model assigns no subsystems; reactions are grouped by the KEGG pathway of their KEGG reaction, so a group may be only a fragment of its pathway. Arrows are two-way because the pipeline did not curate directions.

- CoA + acetoacetyl-CoA(4-) <=> 2 acetyl-CoA(4-) in the intracellular. Acetyl-CoA:acetyl-CoA C-acetyltransferase (EC 2.3.1.16, 2.3.1.9), encoded by NSED_RS08925. KEGG R00238.
- H2O + acetyl-CoA(4-) + 3-methyl-2-oxobutanoate <=> H(+) + CoA + (2S)-2-isopropylmalate(2-) in the intracellular. acetyl-CoA:3-methyl-2-oxobutanoate C-acetyltransferase (thioester-hydrolysing, carboxymethyl-forming) (EC 2.3.3.13, 4.1.3.12), encoded by NSED_RS06325 or NSED_RS07220. KEGG R01213.
- H(+) + AMP + acetyl-CoA(4-) <=> CoA + acetyl AMP in the intracellular. acetyl adenylate:CoA acetyltransferase (EC 6.2.1.1), encoded by acs or NSED_RS04890. KEGG R00236.
- H(+) + acetate + ATP <=> diphosphate(3-) + acetyl AMP in the intracellular. ATP:acetate adenylyltransferase (EC 6.2.1.1), encoded by acs or NSED_RS04890. KEGG R00316.
- pyruvate + ATP + phosphate <=> H(+) + diphosphate(3-) + AMP + phosphoenolpyruvate in the intracellular. ATP:pyruvate,phosphate phosphotransferase (EC 2.7.9.1), encoded by ppdK. KEGG R00206.
- CO(2) + ADP + phosphoenolpyruvate <=> ATP + oxaloacetate in the intracellular. ATP:oxaloacetate carboxy-lyase (transphosphorylating;phosphoenolpyruvate-forming) (EC 4.1.1.49), encoded by pckA. KEGG R00341.
- H(+) + NADH(2-) + oxaloacetate <=> NAD(+) + (S)-malate in the intracellular. (S)-malate:NAD+ oxidoreductase (EC 1.1.1.299, 1.1.1.37, 1.1.1.38), encoded by NSED_RS01665. KEGG R00342.
- H(+) + oxaloacetate + NADPH <=> NADP(+) + (S)-malate in the intracellular. (S)-malate:NADP+ oxidoreductase (EC 1.1.1.299, 1.1.1.82), encoded by NSED_RS01665. KEGG R00343.
- H(+) + NADH(2-) + Enzyme N6-(lipoyl)lysine <=> dihydrolipoylprotein + NAD(+) in the intracellular. enzyme N6-(dihydrolipoyl)lysine:NAD+ oxidoreductase (EC 1.8.1.4), encoded by NSED_RS02200 or NSED_RS02205. KEGG R07618.
- H(+) + oxaloacetate + phosphate <=> CO(2) + H2O + phosphoenolpyruvate in the intracellular. phosphate:oxaloacetate carboxy-lyase (adding phosphate;phosphoenolpyruvate-forming) (EC 4.1.1.31), encoded by pckA. KEGG R00345.
- H(+) + H(+) + pyruvate + Thiamine diphosphate <=> CO(2) + 2-Hydroxyethyl-ThPP in the intracellular. pyruvate:thiamin diphosphate acetaldehydetransferase (decarboxylating) (EC 1.2.4.1, 2.2.1.6, 4.1.1.1), encoded by ilvN or ilvB. KEGG R00014.
- H(+) + oxaloacetate + GTP <=> CO(2) + GDP(2-) + phosphoenolpyruvate in the intracellular. GTP:oxaloacetate carboxy-lyase (adding GTP;phosphoenolpyruvate-forming) (EC 4.1.1.32), encoded by pckA. KEGG R00431.
- H(+) + CO(2) + phosphoenolpyruvate + IDP <=> ITP(3-) + oxaloacetate in the intracellular. ITP:oxaloacetate carboxy-lyase (adding ITP; phosphoenolpyruvate-forming) (EC 4.1.1.32, 4.1.1.49), encoded by pckA. KEGG R00726.
- pyruvate + ATP <=> H(+) + ADP + phosphoenolpyruvate in the intracellular. ATP:pyruvate 2-O-phosphotransferase (EC 2.7.1.40), encoded by ndk. KEGG R00200.
- H(+) + malonyl-CoA(5-) + ADP + phosphate <=> acetyl-CoA(4-) + ATP + bicarbonate in the intracellular. Acetyl-CoA:carbon-dioxide ligase (ADP-forming) (EC 6.4.1.2), encoded by NSED_RS01280. KEGG R00742.
- CoA + acetate + ATP <=> acetyl-CoA(4-) + ADP + phosphate in the intracellular. Acetate:CoA ligase (ADP-forming) (EC 6.2.1.13), encoded by acs or NSED_RS04890. KEGG R00229.
- methylglyoxal + glutathione <=> (R)-S-lactoylglutathionate(1-) in the intracellular. (R)-S-Lactoylglutathione methylglyoxal-lyase (isomerizing) (EC 4.4.1.5), encoded by NSED_RS04750. KEGG R02530.
- H2O + acetyl phosphate(2-) <=> H(+) + acetate + phosphate in the intracellular. Acetyl phosphate phosphohydrolase (EC 3.6.1.7), encoded by NSED_RS00225. KEGG R00317.
- succinate(2-) + Ubiquinone <=> Ubiquinol + fumarate(2-) in the intracellular. Succinate:ubiquinone oxidoreductase (EC 1.3.5.1), encoded by NSED_RS01200 or NSED_RS01205 or NSED_RS01210 or NSED_RS01215. KEGG R02164.

Genes: pckA, NSED_RS01665, NSED_RS08925, NSED_RS06325, NSED_RS07220, ppdK, NSED_RS04750, acs, NSED_RS04890, NSED_RS01280, NSED_RS00225, ilvN, ilvB, ndk, NSED_RS02200, NSED_RS02205, NSED_RS01200, NSED_RS01205, NSED_RS01210, NSED_RS01215